A KEGG organism pathway
Organism: Microplitis demolitor (Eukaryotes > Animals > Insects > Hymenoptera)
Derived from the reference map by orthology, which does not show that the pathway is active here.

Reaction sequence 1:
Step 1: L-Methionine => S-Adenosyl-L-methionine. Orthophosphate + Diphosphate + S-Adenosyl-L-methionine <=> ATP + L-Methionine + H2O (R00177, EC 2.5.1.6). Catalysed by S-adenosylmethionine synthetase: Sam-S (103574892).
Step 2: S-Adenosyl-L-methionine => S-Adenosyl-L-homocysteine. S-Adenosyl-L-methionine + DNA cytosine <=> S-Adenosyl-L-homocysteine + 5-Methylcytosine in DNA (R04858, EC 2.1.1.37). Catalysed by DNA (cytosine-5)-methyltransferase 1: 103570996.
Step 3: S-Adenosyl-L-homocysteine => L-Homocysteine. S-Adenosyl-L-homocysteine + H2O <=> Adenosine + L-Homocysteine (R00192, EC 3.13.2.1). Catalysed by adenosylhomocysteinase: 103568541, Ahcy (103574765).
Step 4: L-Serine + L-Homocysteine => L-Cystathionine. L-Serine + L-Homocysteine <=> L-Cystathionine + H2O (R01290, EC 4.2.1.22). Catalysed by cystathionine beta-synthase: Cbs (103575041).

Reaction sequence 2 (genes listed for only part of it):
Step 1: L-Methionine => S-Adenosyl-L-methionine. Reaction R00177 (Sam-S), as in step 1 of reaction sequence 1.
Step 2: S-Adenosyl-L-methionine => S-Adenosylmethioninamine. S-Adenosyl-L-methionine + H+ <=> S-Adenosylmethioninamine + CO2 (R00178, EC 4.1.1.50). Catalysed by S-adenosylmethionine decarboxylase: SamDC (103575415).
Step 3: S-Adenosylmethioninamine => 5'-Methylthioadenosine. S-Adenosylmethioninamine + Putrescine <=> 5'-Methylthioadenosine + Spermidine (R01920, EC 2.5.1.16). Catalysed by spermidine synthase: SpdS (103580399).
Step 4: 5'-Methylthioadenosine => 5-Methylthio-D-ribose. Reaction R01401. No gene is listed for this step.
Step 5: 5-Methylthio-D-ribose => S-Methyl-5-thio-D-ribose 1-phosphate. Reaction R04143. No gene is listed for this step.
Alternative to steps 4-5: 5'-Methylthioadenosine => S-Methyl-5-thio-D-ribose 1-phosphate. 5'-Methylthioadenosine + Orthophosphate <=> Adenine + S-Methyl-5-thio-D-ribose 1-phosphate (R01402, EC 2.4.2.28). Catalysed by 5'-methylthioadenosine phosphorylase: 103579809.
Step 6: S-Methyl-5-thio-D-ribose 1-phosphate <=> S-Methyl-5-thio-D-ribulose 1-phosphate (R04420, EC 5.3.1.23). Catalysed by methylthioribose-1-phosphate isomerase: 103570797.
Step 7: S-Methyl-5-thio-D-ribulose 1-phosphate => 2,3-Diketo-5-methylthiopentyl-1-phosphate. S-Methyl-5-thio-D-ribulose 1-phosphate <=> 2,3-Diketo-5-methylthiopentyl-1-phosphate + H2O (R07392, EC 4.2.1.109). Catalysed by methylthioribulose-1-phosphate dehydratase: 103580429.
Step 8: 2,3-Diketo-5-methylthiopentyl-1-phosphate => 2-Hydroxy-3-keto-5-methylthiopentenyl-1-phosphate. Reaction R07393. No gene is listed for this step.
Step 9: 2-Hydroxy-3-keto-5-methylthiopentenyl-1-phosphate => 1,2-Dihydroxy-5-(methylthio)pent-1-en-3-one. Reaction R07394. No gene is listed for this step.
Step 10: 1,2-Dihydroxy-5-(methylthio)pent-1-en-3-one => 4-Methylthio-2-oxobutanoic acid. 1,2-Dihydroxy-5-(methylthio)pent-1-en-3-one + Oxygen <=> 4-Methylthio-2-oxobutanoic acid + Formate (R07364, EC 1.13.11.54). Catalysed by 1,2-dihydroxy-3-keto-5-methylthiopentene dioxygenase: Adi1 (103578199).
Step 11: 4-Methylthio-2-oxobutanoic acid => L-Methionine. 4-Methylthio-2-oxobutanoic acid + L-Glutamate <=> L-Methionine + 2-Oxoglutarate (R07396, EC 2.6.1.5). Catalysed by tyrosine aminotransferase: Tat (103570948).

Further reactions:
L-Cystathionine => L-Homocysteine. L-Cystathionine + H2O <=> L-Homocysteine + Ammonia + Pyruvate (R01286, EC 4.4.1.13). Catalysed by kynurenine---oxoglutarate transaminase / cysteine-S-conjugate beta-lyase / glutamine---phenylpyruvate transaminase: Kyat (103571015), 103571150.
L-Cystathionine <=> L-Cysteine. L-Cystathionine + H2O <=> L-Cysteine + Ammonia + 2-Oxobutanoate (R01001, EC 4.4.1.1). Catalysed by cystathionine gamma-lyase: Cth (103580034).
S-Adenosyl-L-methionine => S-Adenosyl-L-homocysteine. S-Adenosyl-L-methionine + Glycine <=> S-Adenosyl-L-homocysteine + Sarcosine (R00367, EC 2.1.1.20). Catalysed by glycine N-methyltransferase: 103577735, 103578163, 103578164, 103578165, 103578166, 103578167.
S-Adenosylmethioninamine => 5'-Methylthioadenosine. S-Adenosylmethioninamine + Spermidine <=> 5'-Methylthioadenosine + Spermine (R02869, EC 2.5.1.22). Catalysed by spermine synthase: Sms (103571989).
1,2-Dihydroxy-5-(methylthio)pent-1-en-3-one => 3-(Methylthio)propanoate. 1,2-Dihydroxy-5-(methylthio)pent-1-en-3-one + Oxygen <=> 3-(Methylthio)propanoate + Formate + CO (R07363, EC 1.13.11.53). Catalysed by 1,2-dihydroxy-3-keto-5-methylthiopentene dioxygenase: Adi1.
L-Homocysteine => L-Methionine. S-Methyl-L-methionine + L-Homocysteine <=> 2 L-Methionine (R11063, EC 2.1.1.10). Catalysed by homocysteine S-methyltransferase: 103569921, 103569922.
2-Oxobutanoate <=> (S)-2-Aminobutanoate. (S)-2-Aminobutanoate + 2-Oxoglutarate <=> 2-Oxobutanoate + L-Glutamate (R10991, EC 2.6.1.42). Catalysed by branched-chain amino acid aminotransferase: Bcat (103571822).
(S)-2-Aminobutanoate => gamma-L-Glutamyl-L-2-aminobutyrate. ATP + L-Glutamate + (S)-2-Aminobutanoate <=> ADP + Orthophosphate + gamma-L-Glutamyl-L-2-aminobutyrate (R10993, EC 6.3.2.2). Catalysed by glutamate---cysteine ligase catalytic subunit: 103569223, 103569224, 103569225, 106693548; glutamate---cysteine ligase regulatory subunit: Gclm (103569932).
gamma-L-Glutamyl-L-2-aminobutyrate => Ophthalmate. ATP + gamma-L-Glutamyl-L-2-aminobutyrate + Glycine <=> ADP + Orthophosphate + Ophthalmate (R10994, EC 6.3.2.3). Catalysed by glutathione synthase: 103570471, 103574989.
2-Oxobutanoate <=> (S)-2-Aminobutanoate. L-Alanine + 2-Oxobutanoate <=> Pyruvate + (S)-2-Aminobutanoate (R10992, EC 2.6.1.44). Catalysed by alanine-glyoxylate transaminase / (R)-3-amino-2-methylpropionate-pyruvate transaminase: 103568860.
L-Cysteine <=> Pyruvate. L-Cysteine + H2O <=> Hydrogen sulfide + Pyruvate + Ammonia (R00782, EC 4.4.1.1, 4.4.1.13). Catalysed by kynurenine---oxoglutarate transaminase / cysteine-S-conjugate beta-lyase / glutamine---phenylpyruvate transaminase: Kyat, 103571150; cystathionine gamma-lyase: Cth.
L-Cysteine => 3-Sulfino-L-alanine. L-Cysteine + Oxygen <=> 3-Sulfino-L-alanine (R00893, EC 1.13.11.20). Catalysed by cysteine dioxygenase: 103580858.
3-Sulfino-L-alanine => 3-Sulfinylpyruvate. 3-Sulfino-L-alanine + 2-Oxoglutarate <=> 3-Sulfinylpyruvate + L-Glutamate (R02619, EC 2.6.1.1). Catalysed by aspartate aminotransferase, cytoplasmic: Got1 (103573801); aspartate aminotransferase, mitochondrial: Got2 (103576865).
Mercaptopyruvate => 3-Mercaptolactate. 3-Mercaptolactate + NAD+ <=> Mercaptopyruvate + NADH + H+ (R03104, EC 1.1.1.27). Catalysed by L-lactate dehydrogenase: 103573122, 103574065, 103574074, 103574081.
L-Cysteine <=> Mercaptopyruvate. L-Cysteine + 2-Oxoglutarate <=> Mercaptopyruvate + Glutamate (R00896, EC 2.6.1.1). Catalysed by aspartate aminotransferase, cytoplasmic: Got1; aspartate aminotransferase, mitochondrial: Got2.
L-Cysteate <=> 3-Sulfopyruvate. L-Cysteate + 2-Oxoglutarate <=> 3-Sulfopyruvate + L-Glutamate (R02433, EC 2.6.1.1). Catalysed by aspartate aminotransferase, cytoplasmic: Got1; aspartate aminotransferase, mitochondrial: Got2.
L-Cystine => Thiocysteine. L-Cystine + H2O <=> Pyruvate + Ammonia + Thiocysteine (R02408, EC 4.4.1.1, 4.4.1.13). Catalysed by kynurenine---oxoglutarate transaminase / cysteine-S-conjugate beta-lyase / glutamine---phenylpyruvate transaminase: Kyat, 103571150; cystathionine gamma-lyase: Cth.
O-Phospho-L-serine <=> 3-Phosphonooxypyruvate. O-Phospho-L-serine + 2-Oxoglutarate <=> 3-Phosphonooxypyruvate + L-Glutamate (R04173, EC 2.6.1.52). Catalysed by phosphoserine aminotransferase: 103576642.
3-Phosphonooxypyruvate <=> 3-Phospho-D-glycerate. 3-Phospho-D-glycerate + NAD+ <=> 3-Phosphonooxypyruvate + NADH + H+ (R01513, EC 1.1.1.95). Catalysed by D-3-phosphoglycerate dehydrogenase / 2-oxoglutarate reductase: 103575970.
(2R)-3-Sulfolactate <=> 3-Sulfopyruvate. (2R)-3-Sulfolactate + NAD+ <=> 3-Sulfopyruvate + NADH + H+ (R07136, EC 1.1.1.37). Catalysed by malate dehydrogenase: Mdh1 (103578641); malate dehydrogenase: Mdh2 (103571949).

Compounds on the reference map, across all species:
S-Adenosyl-L-methionine; S-Adenosyl-L-homocysteine; Pyruvate; L-Alanine; L-Aspartate; Glutathione; Sulfate; L-Serine; L-Methionine; Sulfite; L-Cysteine; 2-Oxobutanoate; L-Homocysteine; 5'-Methylthioadenosine; 3-Phospho-D-glycerate; L-Homoserine; Hydrogen sulfide; Methanethiol; L-Aspartate 4-semialdehyde; L-Cystine; L-Cysteate; 3-Sulfino-L-alanine; D-Cysteine; Mercaptopyruvate; O-Acetyl-L-serine; O-Phospho-L-serine; O-Acetyl-L-homoserine; O-Phospho-L-homoserine; O-Succinyl-L-homoserine; S-Adenosylmethioninamine; 4-Methylthio-2-oxobutanoic acid; 1-Aminocyclopropane-1-carboxylate; L-Homocystine; Thiocysteine; Dehydroalanine; L-Cystathionine; (S)-2-Aminobutanoate; L-Methionine S-oxide; 4-Phospho-L-aspartate; 5-Methylthio-D-ribose; N-Formylmethionine; 3-Phosphonooxypyruvate; S-Inosyl-L-homocysteine; S-Ribosyl-L-homocysteine; S-Methyl-5-thio-D-ribose 1-phosphate; S-Methyl-5-thio-D-ribulose 1-phosphate; Nicotianamine; Aminoacyl-L-methionine; S-Glutathionyl-L-cysteine; 3-Sulfinylpyruvate; 3-Sulfopyruvate; 3-Mercaptolactate; S-Sulfo-L-cysteine; Ethylene; 3-(Methylthio)propanoate; Sulfur dioxide; 1-Deoxy-D-xylulose 5-phosphate; HSO3-; (S)-3-Sulfolactate; (2R)-3-Sulfolactate; 1,2-Dihydroxy-5-(methylthio)pent-1-en-3-one; 2,3-Diketo-5-methylthiopentyl-1-phosphate; 2-Hydroxy-3-keto-5-methylthiopentenyl-1-phosphate; N-Acyl-L-homoserine lactone; 5'-S-Methyl-5'-thioinosine; gamma-L-Glutamyl-L-2-aminobutyrate; Ophthalmate; S-Methyl-1-thio-D-xylulose 5-phosphate

Name of this pathway: Cysteine and methionine metabolism - Microplitis demolitor
KEGG pathway mdl00270
Class: Metabolism > Amino acid metabolism

Cysteine and methionine are sulfur-containing amino acids. Cysteine is synthesized from serine through different pathways in different organism groups. In bacteria and plants, cysteine is converted from serine (via acetylserine) by transfer of hydrogen sulfide. In animals, methionine-derived homocysteine is used as sulfur source and its condensation product with serine (cystathionine) is converted to cysteine. Cysteine is metabolized to pyruvate in multiple routes. Methionine is an essential amino acid, which animals cannot synthesize. In bacteria and plants, methionine is synthesized from aspartate. S-Adenosylmethionine (SAM), synthesized from methionine and ATP, is a methyl group donor in many important transfer reactions including DNA methylation for regulation of gene expression. SAM may also be used to regenerate methionine in the methionine salvage pathway.

Modules complete in this genome:
Methionine degradation (M00035)
Cysteine biosynthesis, homocysteine + serine => cysteine (M00338)

Related pathways:
Glycolysis / Gluconeogenesis; Alanine, aspartate and glutamate metabolism; Glycine, serine and threonine metabolism; Valine, leucine and isoleucine biosynthesis; Taurine and hypotaurine metabolism; Glutathione metabolism; Pyruvate metabolism; Propanoate metabolism; Pantothenate and CoA biosynthesis; Terpenoid backbone biosynthesis; Sulfur metabolism
